Pyridoxine 5'-phosphate biosynthesis in Flavobacterium amnicola

Class: Cofactor biosynthesis. Proteins placed by automatic annotation (unreviewed entries).

Sub-pathway: pyridoxine 5'-phosphate from D-erythrose 4-phosphate
Step 3 of 5: phosphoserine transaminase (EC 2.6.1.52). Genes: serC (EQG63_11800, A0A4Q1K1A6)
  O-phospho-L-serine + 2-oxoglutarate = 3-phosphooxypyruvate + L-glutamate [RHEA:14329]
  4-(phosphooxy)-L-threonine + 2-oxoglutarate = (R)-3-hydroxy-2-oxo-4-phosphooxybutanoate + L-glutamate [RHEA:16573]
Step 5 of 5: pyridoxine 5'-phosphate synthase (EC 2.6.99.2). Genes: pdxJ (EQG63_04630, A0A4Q1K6R6)
  3-amino-2-oxopropyl phosphate + 1-deoxy-D-xylulose 5-phosphate = pyridoxine 5'-phosphate + phosphate + 2 H2O + H(+) [RHEA:15265]
